Pathway: Arginine and proline metabolism - Candidatus Blochmanniella vafra
KEGG pathway bva00330
Organism: Candidatus Blochmanniella vafra (Prokaryotes > Bacteria > Enterobacteria > Blochmanniella)
Projected from a reference pathway through KEGG orthologs, so not all of it need apply to this organism.
Class: Metabolism > Amino acid metabolism

## Reactions
* Agmatine => Putrescine. Agmatine + H2O <=> Putrescine + Urea (R01157, EC 3.5.3.11). Catalysed by agmatinase: speB (BVAF_255).
* L-erythro-4-Hydroxyglutamate => (4R)-4-Hydroxy-2-oxoglutarate. L-erythro-4-Hydroxyglutamate + 2-Oxoglutarate <=> (4R)-4-Hydroxy-2-oxoglutarate + L-Glutamate (R05052, EC 2.6.1.1). Catalysed by aspartate aminotransferase: aspC (BVAF_423).
